Vancomycin resistance - Eubacterium sulci
KEGG pathway euu01502
Organism: Eubacterium sulci (Prokaryotes > Bacteria > Clostridia > unclassified Anaerovoracaceae)
Genes are placed on KEGG's reference pathway by orthology. The organism may not use every step.
Class: Human Diseases > Drug resistance: antimicrobial

Genes:
ADJ67_03765: hypothetical protein [K08641; EC 3.4.13.22]
ADJ67_01660: hypothetical protein [K08641; EC 3.4.13.22]
ADJ67_00965: hypothetical protein [K01921; EC 6.3.2.4]
ADJ67_03900: alanine racemase [K01775; EC 5.1.1.1]
ADJ67_00520: alanine racemase [K01775; EC 5.1.1.1]
ADJ67_01965: hypothetical protein [K01929; EC 6.3.2.10]
ADJ67_01970: phospho-N-acetylmuramoyl-pentapeptide-transferase [K01000; EC 2.7.8.13]
ADJ67_01985: hypothetical protein [K02563; EC 2.4.1.227]
